Pathway: Vitamin B6 metabolism - Paraburkholderia sprentiae
KEGG pathway pspw00750
Organism: Paraburkholderia sprentiae (Prokaryotes > Bacteria > Betaproteobacteria > Paraburkholderia)
Derived from the reference map by orthology, which does not show that the pathway is active here.
Class: Metabolism > Metabolism of cofactors and vitamins

Pyridoxal phosphate biosynthesis, erythrose-4P => pyridoxal-P (module M00124, partly present)
(1) D-Erythrose 4-phosphate <=> 4-Phospho-D-erythronate. Reaction R01825. No gene is listed for this step.
(2) 4-Phospho-D-erythronate <=> 2-Oxo-3-hydroxy-4-phosphobutanoate. Reaction R04210. No gene is listed for this step.
(3) 2-Oxo-3-hydroxy-4-phosphobutanoate <=> O-Phospho-4-hydroxy-L-threonine. O-Phospho-4-hydroxy-L-threonine + 2-Oxoglutarate <=> 2-Oxo-3-hydroxy-4-phosphobutanoate + L-Glutamate (R05085, EC 2.6.1.52). Catalysed by phosphoserine aminotransferase: serC (BJG93_01155), serC (BJG93_24160).
(4) O-Phospho-4-hydroxy-L-threonine => 2-Amino-3-oxo-4-phosphonooxybutyrate. O-Phospho-4-hydroxy-L-threonine + NAD+ <=> 2-Amino-3-oxo-4-phosphonooxybutyrate + NADH + H+ (R05681, EC 1.1.1.262). Catalysed by 4-hydroxythreonine-4-phosphate dehydrogenase: BJG93_18980, pdxA (BJG93_10680).
(5) 2-Amino-3-oxo-4-phosphonooxybutyrate => 3-Amino-2-oxopropyl phosphate. 2-Amino-3-oxo-4-phosphonooxybutyrate <=> 3-Amino-2-oxopropyl phosphate + CO2 (R07406, EC 1.1.1.262). Catalysed by 4-hydroxythreonine-4-phosphate dehydrogenase: BJG93_18980, pdxA.
(6) 3-Amino-2-oxopropyl phosphate => Pyridoxine phosphate. 3-Amino-2-oxopropyl phosphate + 1-Deoxy-D-xylulose 5-phosphate <=> Pyridoxine phosphate + Orthophosphate + 2 H2O (R05838, EC 2.6.99.2). Catalysed by pyridoxine 5-phosphate synthase: pdxJ (BJG93_01695).
(7) Pyridoxine phosphate => Pyridoxal phosphate. Pyridoxine phosphate + Oxygen <=> Hydrogen peroxide + Pyridoxal phosphate (R00278, EC 1.4.3.5). Catalysed by pyridoxamine 5'-phosphate oxidase: pdxH (BJG93_16220).

Further reactions
- O-Phospho-4-hydroxy-L-threonine => 4-Hydroxy-L-threonine. O-Phospho-4-hydroxy-L-threonine + H2O <=> 4-Hydroxy-L-threonine + Orthophosphate (R05086, EC 4.2.3.1). Catalysed by threonine synthase: thrC (BJG93_05945).
- Pyridoxine <=> Pyridoxal. Pyridoxine + NADP+ <=> Pyridoxal + NADPH + H+ (R01708, EC 1.1.1.65). Catalysed by pyridoxine 4-dehydrogenase: BJG93_17900.
- Pyridoxal => Pyridoxal phosphate. ATP + Pyridoxal <=> ADP + Pyridoxal phosphate (R00174, EC 2.7.1.35). Catalysed by pyridoxine kinase: pdxY (BJG93_07235).
- Pyridoxine <=> Pyridoxal. Pyridoxine + Oxygen <=> Pyridoxal + Hydrogen peroxide (R01711, EC 1.4.3.5). Catalysed by pyridoxamine 5'-phosphate oxidase: pdxH.
- Pyridoxine => Pyridoxine phosphate. ATP + Pyridoxine <=> ADP + Pyridoxine phosphate (R01909, EC 2.7.1.35). Catalysed by pyridoxine kinase: pdxY.
- Pyridoxamine phosphate => Pyridoxal phosphate. Pyridoxamine phosphate + H2O + Oxygen <=> Pyridoxal phosphate + Ammonia + Hydrogen peroxide (R00277, EC 1.4.3.5). Catalysed by pyridoxamine 5'-phosphate oxidase: pdxH.
- Pyridoxamine <=> Pyridoxal. Pyridoxamine + H2O + Oxygen <=> Pyridoxal + Ammonia + Hydrogen peroxide (R01710, EC 1.4.3.5). Catalysed by pyridoxamine 5'-phosphate oxidase: pdxH.
- Pyridoxamine => Pyridoxamine phosphate. ATP + Pyridoxamine <=> ADP + Pyridoxamine phosphate (R02493, EC 2.7.1.35). Catalysed by pyridoxine kinase: pdxY.

Compounds on the reference map, across all species
Pyridoxal phosphate; L-Glutamine; D-Ribose 5-phosphate; D-Glyceraldehyde 3-phosphate; Succinate semialdehyde; Pyridoxal; Glycolaldehyde; D-Erythrose 4-phosphate; Pyridoxine; Pyridoxamine; Pyridoxine phosphate; Pyridoxamine phosphate; 4-Pyridoxate; 4-Pyridoxolactone; 2-(Acetamidomethylene)succinate; 3-Hydroxy-2-methylpyridine-5-carboxylate; 4-Phospho-D-erythronate; 2-(Hydroxymethyl)-4-oxobutanoate; 3-Hydroxy-2-methylpyridine-4,5-dicarboxylate; 2-(Hydroxymethyl)-3-(acetamidomethylene)succinate; 3-Hydroxy-4-hydroxymethyl-2-methylpyridine-5-carboxylate; 2-Methyl-3-hydroxy-5-formylpyridine-4-carboxylate; Isopyridoxal; 5-Pyridoxolactone; 2-Oxo-3-hydroxy-4-phosphobutanoate; O-Phospho-4-hydroxy-L-threonine; 4-Hydroxy-L-threonine; 2-Amino-3-oxo-4-phosphonooxybutyrate; 3-Amino-2-oxopropyl phosphate

Related pathways
- Glycolysis / Gluconeogenesis; Pentose phosphate pathway; Glyoxylate and dicarboxylate metabolism; Butanoate metabolism; Thiamine metabolism
